Lysine degradation in Rhizobium leguminosarum bv. viciae (strain 3841)
Subsystem of Path2Models BMID000000141475, a genome-scale metabolic model of Rhizobium leguminosarum bv. viciae (strain 3841). It holds 13 reactions and 27 genes.
The model assigns no subsystems; reactions are grouped by the KEGG pathway of their KEGG reaction, so a group may be only a fragment of its pathway. Arrows are two-way because the pipeline did not curate directions.

1. (S)-3-Hydroxybutanoyl-CoA hydro-lyase (MNXR1863_i), EC 4.2.1.-, 4.2.1.116, 4.2.1.17, 4.2.1.55
   H2O + crotonoyl-CoA(4-) ⇌ (S)-3-hydroxybutanoyl-CoA(4-)  (intracellular)
   Genes: RL_RS01945 or RL_RS03115 or RL_RS03175
   KEGG R03026

2. (S)-3-Hydroxybutanoyl-CoA:NAD+ oxidoreductase (MNXR2899_i), EC 1.1.1.157, 1.1.1.211, 1.1.1.35
   H(+) + NADH(2-) + acetoacetyl-CoA(4-) ⇌ (S)-3-hydroxybutanoyl-CoA(4-) + NAD(+)  (intracellular)
   Genes: RL_RS03115 or RL_RS22285
   KEGG R01975

3. N6-(L-1,3-Dicarboxypropyl)-L-lysine:NAD+ oxidoreductase (L-lysine-forming) (MNXR4761_i), EC 1.5.1.7
   H2O + L-saccharopine + NAD(+) ⇌ H(+) + NADH(2-) + 2-oxoglutarate + L-lysinium(1+)  (intracellular)
   Genes: RL_RS01960
   KEGG R00715

4. N6-(L-1,3-Dicarboxypropyl)-L-lysine:NADP+ oxidoreductase (L-lysine-forming) (MNXR4762_i), EC 1.5.1.7, 1.5.1.8
   H2O + L-saccharopine + NADP(+) ⇌ H(+) + 2-oxoglutarate + NADPH + L-lysinium(1+)  (intracellular)
   Genes: RL_RS01960
   KEGG R00716

5. L-Lysine 2,3-aminomutase (MNXR3345_i), EC 5.4.3.2
   L-lysinium(1+) ⇌ (3S)-3,6-diammoniohexanoate  (intracellular)
   Genes: RL_RS23685
   KEGG R00461

6. L-lysine,NADPH:oxygen oxidoreductase (6-hydroxylating) (MNXR6565_i), EC 1.14.13.59
   H2O + N(6)-hydroxy-L-lysine zwitterion + NADP(+) ⇌ dioxygen + NADPH + L-lysinium(1+)  (intracellular)
   Genes: RL_RS34495
   KEGG R00448

7. 4-Trimethylammoniobutanal:NAD+ 1-oxidoreductase (MNXR6959_i), EC 1.2.1.3, 1.2.1.47
   H2O + NAD(+) + 4-trimethylammoniobutanal ⇌ 2 H(+) + NADH(2-) + 4-(trimethylammonio)butanoate  (intracellular)
   Genes: RL_RS14170 or RL_RS18615 or adh or amaB or RL_RS28630 or RL_RS30535 or RL_RS30640 or RL_RS36065
   KEGG R03283

8. Butanoyl-CoA:(acceptor) 2,3-oxidoreductase (MNXR410_i), EC 1.3.1.44, 1.3.8.1, 1.3.99.2
   H(+) + NADH(2-) + crotonoyl-CoA(4-) ⇌ butanoyl-CoA + NAD(+)  (intracellular)
   Genes: RL_RS05025 or RL_RS23675 or RL_RS28105 or RL_RS29285
   KEGG R01171

9. Acetyl-CoA:acetyl-CoA C-acetyltransferase (MNXR341_i), EC 2.3.1.16, 2.3.1.9
   CoA + acetoacetyl-CoA(4-) ⇌ 2 acetyl-CoA(4-)  (intracellular)
   Genes: RL_RS03105 or RL_RS23800 or RL_RS28905 or RL_RS34775
   KEGG R00238

10. D-Lysine:2-oxocarboxylate aminotransferase (MNXR15177_i), EC 2.6.1.21
   a 2-oxocarboxylate + D-lysinium(1+) ⇌ a D-amino acid + 6-amino-2-oxohexanoic acid zwitterion  (intracellular)
   Genes: RL_RS11810
   KEGG R02851

11. 2-Oxoadipate:lipoamde 2-oxidoreductase(decarboxylating and acceptor-succinylating) (MNXR48472_i), EC 1.2.4.2
   2 H(+) + 2-oxoadipate(2-) + Enzyme N6-(lipoyl)lysine ⇌ CO(2) + [Dihydrolipoyllysine-residue succinyltransferase] S-glutaryldihydrolipoyllysine  (intracellular)
   Genes: RL_RS22870
   KEGG R01940

12. Glutaryl-CoA:dihydrolipoamide S-succinyltransferase (MNXR15077_i), EC 2.3.1.61
   dihydrolipoylprotein + glutaryl-CoA(5-) ⇌ CoA + [Dihydrolipoyllysine-residue succinyltransferase] S-glutaryldihydrolipoyllysine  (intracellular)
   Genes: odhB
   KEGG R02571

13. Glutaryl-CoA:(acceptor) 2,3-oxidoreductase (decarboxylating) (MNXR58248_i), EC 1.3.8.6, 1.3.99.7
   CO(2) + crotonoyl-CoA(4-) + a reduced electron-transfer flavoprotein ⇌ Electron-transferring flavoprotein + glutaryl-CoA(5-)  (intracellular)
   Genes: RL_RS31715
   KEGG R02488

Genes: RL_RS03115, RL_RS22285, RL_RS01945, RL_RS03175, RL_RS03105, RL_RS23800, RL_RS28905, RL_RS34775, RL_RS01960, RL_RS11810, RL_RS22870, RL_RS31715, RL_RS23685, RL_RS34495, RL_RS14170, RL_RS18615, adh, amaB, RL_RS28630, RL_RS30535, RL_RS30640, RL_RS36065, odhB, RL_RS05025, RL_RS23675, RL_RS28105, RL_RS29285